1-deoxy-D-xylulose 5-phosphate biosynthesis in Paracoccus litorisediminis

Class: Metabolic intermediate biosynthesis. Proteins placed by automatic annotation (unreviewed entries).

Sub-pathway: 1-deoxy-D-xylulose 5-phosphate from D-glyceraldehyde 3-phosphate and pyruvate
Step 1 of 1: 1-deoxy-D-xylulose-5-phosphate synthase (EC 2.2.1.7). Genes: dxs (GL300_04795, A0A844HJA7)
  D-glyceraldehyde 3-phosphate + pyruvate + H(+) = 1-deoxy-D-xylulose 5-phosphate + CO2 [RHEA:12605]
